Purine nucleoside salvage in Sphingobacterium nematocida

Class: Purine metabolism. Proteins placed by automatic annotation (unreviewed entries).

Other members. Genes: SAMN05660841_01868 (A0A1T5D9G1)
